Protein biosynthesis > organelle translation machineries > plastidial ribosome > large subunit proteome
Cyanidioschyzon merolae, MapMan bin assignment (Mercator4 X4, Ensembl Plants 39)

Identifier: 17.6.2.1
Parent bin: Protein biosynthesis > organelle translation machineries > plastidial ribosome
Child terms with annotated genes: Protein biosynthesis > organelle translation machineries > plastidial ribosome > large subunit proteome > psRPL1 component (1); Protein biosynthesis > organelle translation machineries > plastidial ribosome > large subunit proteome > psRPL2 component (1); Protein biosynthesis > organelle translation machineries > plastidial ribosome > large subunit proteome > psRPL5 component (1); Protein biosynthesis > organelle translation machineries > plastidial ribosome > large subunit proteome > psRPL6 component (1); Protein biosynthesis > organelle translation machineries > plastidial ribosome > large subunit proteome > psRPL10 | mtRPL10 component (1); Protein biosynthesis > organelle translation machineries > plastidial ribosome > large subunit proteome > psRPL11 component (1); Protein biosynthesis > organelle translation machineries > plastidial ribosome > large subunit proteome > psRPL12 component (1); Protein biosynthesis > organelle translation machineries > plastidial ribosome > large subunit proteome > psRPL14 component (1); Protein biosynthesis > organelle translation machineries > plastidial ribosome > large subunit proteome > psRPL15 component (1); Protein biosynthesis > organelle translation machineries > plastidial ribosome > large subunit proteome > psRPL17 component (1); Protein biosynthesis > organelle translation machineries > plastidial ribosome > large subunit proteome > psRPL20 component (1); Protein biosynthesis > organelle translation machineries > plastidial ribosome > large subunit proteome > psRPL28 component (1); Protein biosynthesis > organelle translation machineries > plastidial ribosome > large subunit proteome > psRPL31 component (1); Protein biosynthesis > organelle translation machineries > plastidial ribosome > large subunit proteome > psRPL32 component (1); Protein biosynthesis > organelle translation machineries > plastidial ribosome > large subunit proteome > psRPL33 component (1); Protein biosynthesis > organelle translation machineries > plastidial ribosome > large subunit proteome > psRPL36 component (1)

Protein biosynthesis > organelle translation machineries > plastidial ribosome > large subunit proteome > psRPL1 component (1):
rpl1

Protein biosynthesis > organelle translation machineries > plastidial ribosome > large subunit proteome > psRPL2 component (1):
- rpl2 (50S ribosomal protein L2)

Protein biosynthesis > organelle translation machineries > plastidial ribosome > large subunit proteome > psRPL5 component (1):
- rpl5 (50S ribosomal protein L5)

Protein biosynthesis > organelle translation machineries > plastidial ribosome > large subunit proteome > psRPL6 component (1):
- rpl6 (50S ribosomal protein L6)

Protein biosynthesis > organelle translation machineries > plastidial ribosome > large subunit proteome > psRPL10 | mtRPL10 component (1):
CYME_CMH286C

Protein biosynthesis > organelle translation machineries > plastidial ribosome > large subunit proteome > psRPL11 component (1):
rpl11

Protein biosynthesis > organelle translation machineries > plastidial ribosome > large subunit proteome > psRPL12 component (1):
rpl12

Protein biosynthesis > organelle translation machineries > plastidial ribosome > large subunit proteome > psRPL14 component (1):
rpl14

Protein biosynthesis > organelle translation machineries > plastidial ribosome > large subunit proteome > psRPL15 component (1):
- CYME_CMQ292C (chloroplast ribosomal protein L15 precursor)

Protein biosynthesis > organelle translation machineries > plastidial ribosome > large subunit proteome > psRPL17 component (1):
CYME_CMM190C

Protein biosynthesis > organelle translation machineries > plastidial ribosome > large subunit proteome > psRPL20 component (1):
- rpl20 (50S ribosomal protein L20)

Protein biosynthesis > organelle translation machineries > plastidial ribosome > large subunit proteome > psRPL28 component (1):
rpl28

Protein biosynthesis > organelle translation machineries > plastidial ribosome > large subunit proteome > psRPL31 component (1):
- rpl31 (50S ribosomal protein L31)

Protein biosynthesis > organelle translation machineries > plastidial ribosome > large subunit proteome > psRPL32 component (1):
rpl32

Protein biosynthesis > organelle translation machineries > plastidial ribosome > large subunit proteome > psRPL33 component (1):
- rpl33 (50S ribosomal protein L33)

Protein biosynthesis > organelle translation machineries > plastidial ribosome > large subunit proteome > psRPL36 component (1):
rpl36
